Lipoic acid metabolism - Enterobacter roggenkampii DSM 16690
KEGG pathway ern00785
Organism: Enterobacter roggenkampii DSM 16690 (Prokaryotes > Bacteria > Enterobacteria > Enterobacter)
The steps and any description are KEGG's general ones. This genome's genes are matched to them by orthology.
Class: Metabolism > Metabolism of cofactors and vitamins

## Pyruvate oxidation, pyruvate => acetyl-CoA (module M00307, complete in this genome)
(1) Pyruvate + Thiamin diphosphate => 2-(alpha-Hydroxyethyl)thiamine diphosphate. Pyruvate + Thiamin diphosphate <=> 2-(alpha-Hydroxyethyl)thiamine diphosphate + CO2 (R00014, EC 1.2.4.1). Catalysed by pyruvate dehydrogenase E1 component: BFV67_03625.
(2) 2-(alpha-Hydroxyethyl)thiamine diphosphate + Enzyme N6-(lipoyl)lysine <=> [Dihydrolipoyllysine-residue acetyltransferase] S-acetyldihydrolipoyllysine + Thiamin diphosphate (R03270, EC 1.2.4.1). Catalysed by pyruvate dehydrogenase E1 component: BFV67_03625.
(3) [Dihydrolipoyllysine-residue acetyltransferase] S-acetyldihydrolipoyllysine => Acetyl-CoA + Enzyme N6-(dihydrolipoyl)lysine. Acetyl-CoA + Enzyme N6-(dihydrolipoyl)lysine <=> CoA + [Dihydrolipoyllysine-residue acetyltransferase] S-acetyldihydrolipoyllysine (R02569, EC 2.3.1.12). Catalysed by pyruvate dehydrogenase E2 component (dihydrolipoyllysine-residue acetyltransferase): aceF (BFV67_03630).
Alternative to steps 1-3: Pyruvate => Acetyl-CoA. Pyruvate + CoA + NAD+ <=> Acetyl-CoA + CO2 + NADH + H+ (R00209, EC 1.2.1.104). Catalysed by pyruvate dehydrogenase E1 component: BFV67_03625; dihydrolipoyl dehydrogenase: BFV67_03635; pyruvate dehydrogenase E2 component (dihydrolipoyllysine-residue acetyltransferase): aceF. Alternatively: 2 Reduced ferredoxin + Acetyl-CoA + CO2 + 2 H+ <=> 2 Oxidized ferredoxin + Pyruvate + CoA (R01196, EC 1.2.7.1). Catalysed by pyruvate-ferredoxin/flavodoxin oxidoreductase: BFV67_11560. Alternatively: Pyruvate + CoA + Oxidized flavodoxin <=> Acetyl-CoA + CO2 + Reduced flavodoxin (R10866, EC 1.2.8.1). Catalysed by pyruvate-ferredoxin/flavodoxin oxidoreductase: BFV67_11560.
(4) Enzyme N6-(dihydrolipoyl)lysine <=> Enzyme N6-(lipoyl)lysine. Enzyme N6-(dihydrolipoyl)lysine + NAD+ <=> Enzyme N6-(lipoyl)lysine + NADH + H+ (R07618, EC 1.8.1.4). Catalysed by dihydrolipoyl dehydrogenase: BFV67_03635.

## Lipoic acid biosynthesis, plants and bacteria, octanoyl-ACP => dihydrolipoyl-E2/H (module M00881, complete in this genome)
(1) Octanoyl-[acp] => [Lipoyl-carrier protein E2]-N6-octanoyl-L-lysine. Octanoyl-[acp] + Lipoyl-carrier protein E2 <=> [Lipoyl-carrier protein E2]-N6-octanoyl-L-lysine + Acyl-carrier protein (R12427, EC 2.3.1.181). Catalysed by lipoyl(octanoyl) transferase: BFV67_05710.
(2) [Lipoyl-carrier protein E2]-N6-octanoyl-L-lysine => Enzyme N6-(dihydrolipoyl)lysine. [Lipoyl-carrier protein E2]-N6-octanoyl-L-lysine + [Fe-S] cluster scaffold protein carrying a [4Fe-4S]2+ cluster + 2 S-Adenosyl-L-methionine + 2 Reduced [2Fe-2S] ferredoxin + 8 H+ <=> Enzyme N6-(dihydrolipoyl)lysine + [Fe-S] cluster scaffold protein + 2 Hydrogen sulfide + 4 Fe2+ + 2 L-Methionine + 2 5'-Deoxyadenosine + 2 Oxidized [2Fe-2S] ferredoxin (R12423, EC 2.8.1.8). Catalysed by lipoyl synthase: BFV67_05700.
(3) From the substrate of step 1: Octanoyl-[acp] => [Glycine cleavage system H]-N6-octanoyl-L-lysine. Octanoyl-[acp] + Glycine cleavage system H <=> [Glycine cleavage system H]-N6-octanoyl-L-lysine + Acyl-carrier protein (R12428, EC 2.3.1.181). Catalysed by lipoyl(octanoyl) transferase: BFV67_05710.
(4) [Glycine cleavage system H]-N6-octanoyl-L-lysine => Dihydrolipoylprotein. [Glycine cleavage system H]-N6-octanoyl-L-lysine + [Fe-S] cluster scaffold protein carrying a [4Fe-4S]2+ cluster + 2 S-Adenosyl-L-methionine + 2 Reduced [2Fe-2S] ferredoxin + 8 H+ <=> Dihydrolipoylprotein + [Fe-S] cluster scaffold protein + 2 Hydrogen sulfide + 4 Fe2+ + 2 L-Methionine + 2 5'-Deoxyadenosine + 2 Oxidized [2Fe-2S] ferredoxin (R12424, EC 2.8.1.8). Catalysed by lipoyl synthase: BFV67_05700.

## Glycine cleavage system (module M00621, complete in this genome)
(1) Glycine + Lipoylprotein <=> [Protein]-S8-aminomethyldihydrolipoyllysine + CO2 (R03425, EC 1.4.4.2). Catalysed by glycine cleavage system P protein (glycine dehydrogenase): BFV67_18060.
(2) [Protein]-S8-aminomethyldihydrolipoyllysine + Tetrahydrofolate <=> Dihydrolipoylprotein + 5,10-Methylenetetrahydrofolate + Ammonia (R04125, EC 2.1.2.10). Catalysed by glycine cleavage system T protein (aminomethyltransferase): gcvT (BFV67_18070).
(3) Dihydrolipoylprotein <=> Lipoylprotein. Dihydrolipoylprotein + NAD+ <=> Lipoylprotein + NADH + H+ (R03815, EC 1.8.1.4). Catalysed by dihydrolipoyl dehydrogenase: BFV67_03635.
(4) From the substrate of step 2: Glycine + Tetrahydrofolate => Ammonia + 5,10-Methylenetetrahydrofolate. Glycine + Tetrahydrofolate + NAD+ <=> 5,10-Methylenetetrahydrofolate + Ammonia + CO2 + NADH + H+ (R01221, EC 1.4.1.27). Catalysed by glycine cleavage system P protein (glycine dehydrogenase): BFV67_18060; dihydrolipoyl dehydrogenase: BFV67_03635; glycine cleavage system T protein (aminomethyltransferase): gcvT; glycine cleavage system H protein: BFV67_18065.

## Further reactions
2-Oxoglutarate + Thiamin diphosphate => 3-Carboxy-1-hydroxypropyl-ThPP. 2-Oxoglutarate + Thiamin diphosphate <=> 3-Carboxy-1-hydroxypropyl-ThPP + CO2 (R00621, EC 1.2.4.2). Catalysed by 2-oxoglutarate dehydrogenase E1 component: BFV67_06040.
3-Carboxy-1-hydroxypropyl-ThPP + Enzyme N6-(lipoyl)lysine <=> [Dihydrolipoyllysine-residue succinyltransferase] S-succinyldihydrolipoyllysine + Thiamin diphosphate (R03316, EC 1.2.4.2). Catalysed by 2-oxoglutarate dehydrogenase E1 component: BFV67_06040.
[Dihydrolipoyllysine-residue succinyltransferase] S-glutaryldihydrolipoyllysine => Enzyme N6-(dihydrolipoyl)lysine + Glutaryl-CoA. Glutaryl-CoA + Enzyme N6-(dihydrolipoyl)lysine <=> CoA + [Dihydrolipoyllysine-residue succinyltransferase] S-glutaryldihydrolipoyllysine (R02571, EC 2.3.1.61). Catalysed by 2-oxoglutarate dehydrogenase E2 component (dihydrolipoamide succinyltransferase): BFV67_06045.
[Dihydrolipoyllysine-residue succinyltransferase] S-succinyldihydrolipoyllysine => Succinyl-CoA + Enzyme N6-(dihydrolipoyl)lysine. Succinyl-CoA + Enzyme N6-(dihydrolipoyl)lysine <=> CoA + [Dihydrolipoyllysine-residue succinyltransferase] S-succinyldihydrolipoyllysine (R02570, EC 2.3.1.61). Catalysed by 2-oxoglutarate dehydrogenase E2 component (dihydrolipoamide succinyltransferase): BFV67_06045.
(R)-Lipoate => Lipoyl-AMP. ATP + (R)-Lipoate <=> Diphosphate + Lipoyl-AMP (R07770, EC 6.3.1.20). Catalysed by lipoate---protein ligase: lplA (BFV67_03075).
Octanoic acid => [Lipoyl-carrier protein E2]-N6-octanoyl-L-lysine. ATP + Octanoic acid + Lipoyl-carrier protein E2 <=> [Lipoyl-carrier protein E2]-N6-octanoyl-L-lysine + AMP + Diphosphate (R12429, EC 6.3.1.20). Catalysed by lipoate---protein ligase: lplA.
(R)-Lipoate => Lipoylprotein. ATP + (R)-Lipoate + Glycine cleavage system H <=> Lipoylprotein + AMP + Diphosphate (R12433, EC 6.3.1.20). Catalysed by lipoate---protein ligase: lplA.
Dihydrolipoate => Dihydrolipoyl-AMP. ATP + Dihydrolipoate <=> Dihydrolipoyl-AMP + Diphosphate (R12434). Catalysed by lipoate---protein ligase: lplA.
(R)-Lipoate => Enzyme N6-(lipoyl)lysine. ATP + (R)-Lipoate + Lipoyl-carrier protein E2 <=> Enzyme N6-(lipoyl)lysine + AMP + Diphosphate (R12449, EC 6.3.1.20). Catalysed by lipoate---protein ligase: lplA.

## Modules complete in this genome
Glycine cleavage system (M00621)
Pyruvate oxidation, pyruvate => acetyl-CoA (M00307)
Lipoic acid biosynthesis, plants and bacteria, octanoyl-ACP => dihydrolipoyl-E2/H (M00881)
